FAD biosynthesis in Paraburkholderia phenazinium

Class: Cofactor biosynthesis. Proteins placed by automatic annotation (unreviewed entries).

Sub-pathway: FAD from FMN
Step 1 of 1: FAD synthase (EC 2.7.7.2); riboflavin kinase (EC 2.7.1.26). Genes: SAMN05444165_5643 (A0A1N6L1W5)
  FMN + ATP + H(+) = FAD + diphosphate [RHEA:17237]
  riboflavin + ATP = FMN + ADP + H(+) [RHEA:14357]
